1944636.3 (emmamglass/ProbioticsAndWomensHealth): Monoterpenoid biosynthesis
Organism: Parabacteroides provencensis
4 reactions and 1 gene.
The model file names no subsystems; reactions are grouped by the subsystem or pathway that their identifiers have in BiGG, VMH, KEGG or MetaCyc, so a group may be only a fragment of its pathway.

1. (-)-Limonene,NADPH:oxygen oxidoreductase (6-hydroxylating) (rxn01786_c), EC 1.14.13.48
   Limonene + NADPH + O2 + H+ => (-)-trans-Carveol + H2O + NADP  (cytosol)
   Genes: ag:AAC25032

2. Carveol Dehydrogenase (rxn19263_c), EC 1.1.1.243
   NADP + (-)-trans-Carveol <=> Carvol + NADPH + H+  (cytosol)
   Genes: ag:AAC25032

3. (-)-Limonene,NADPH:oxygen oxidoreductase (7-hydroxylating) (rxn01788_c), EC 1.14.13.49
   NADPH + O2 + H+ + Limonene => Perillyl alcohol + H2O + NADP  (cytosol)
   Genes: ag:AAC25032

4. Geranyl-Diphosphate Diphosphate-Lyase [Cyclizing, (-)-Endo-Fenchol-Forming] (rxn01467_c), EC 4.2.3.10
   H2O + Geranyldiphosphate <=> Fenchyl alcohol + PPi + H+  (cytosol)